Lipid metabolism > glycerolipid biosynthesis > phosphatidate > plastidial phosphatidate biosynthesis > glycerol-3-phosphate acyltransferase (ATS1)
Citrus clementina, MapMan bin assignment (PLAZA 5.0)

Identifier: 5.2.1.1.2
Parent bin: Lipid metabolism > glycerolipid biosynthesis > phosphatidate > plastidial phosphatidate biosynthesis

Genes assigned to this bin (1):
- LOC18042667 (glycerol-3-phosphate acyltransferase, chloroplastic)
